L-phenylalanine biosynthesis in Mesorhizobium atlanticum

Class: Amino-acid biosynthesis. Proteins placed by automatic annotation (unreviewed entries).

Sub-pathway: phenylpyruvate from prephenate
Step 1 of 1: prephenate dehydratase (EC 4.2.1.51). Genes: DPM35_14705 (A0A330GUG2)
  prephenate + H(+) = 3-phenylpyruvate + CO2 + H2O [RHEA:21648]
